Pathway: ABC transporters - Ligilactobacillus agilis
KEGG pathway lagl02010
Organism: Ligilactobacillus agilis (Prokaryotes > Bacteria > Bacilli > Ligilactobacillus)
The steps and any description are KEGG's general ones. This genome's genes are matched to them by orthology.
Class: Environmental Information Processing > Membrane transport

The ATP-binding cassette (ABC) transporters form one of the largest known protein families, and are widespread in bacteria, archaea, and eukaryotes. They couple ATP hydrolysis to active transport of a wide variety of substrates such as ions, sugars, lipids, sterols, peptides, proteins, and drugs. The structure of a prokaryotic ABC transporter usually consists of three components; typically two integral membrane proteins each having six transmembrane segments, two peripheral proteins that bind and hydrolyze ATP, and a periplasmic (or lipoprotein) substrate-binding protein. Many of the genes for the three components form operons as in fact observed in many bacterial and archaeal genomes. On the other hand, in a typical eukaryotic ABC transporter, the membrane spanning protein and the ATP-binding protein are fused, forming a multi-domain protein with the membrane-spanning domain (MSD) and the nucleotide-binding domain (NBD).

Interactions and regulation (reference wiring, genes placed by orthology):
* Orthophosphate is linked to the complex of BEN83_01300 [pstB]/BEN83_01305 [pstB] + BEN83_01295 [pstA] + BEN83_01290 [pstC] + BEN83_01285 [pstS] (relation type not given).
* L-Glutamine is linked to the complex of BEN83_02415 [glnQ] + BEN83_02410 [glnH]/BEN83_09885 [glnH] (relation type not given).
* Teichoic acid is linked to BEN83_01245 [tagH] (relation type not given).
* L-Aspartate/L-Glutamate/L-Glutamine is linked to the complex of BEN83_10250 [peb1A] + BEN83_10255 [peb1B]/BEN83_10260 [peb1B] + BEN83_10245 [peb1C] (relation type not given).
* Bacitracin is linked to the complex of BEN83_09400 [bcrA] + BEN83_09395 [bcrB] (relation type not given).
* Spermidine/Putrescine is linked to the complex of BEN83_09680 [potA] + BEN83_09685 [potB] + BEN83_09690 [potC] + BEN83_09695 [potD] (relation type not given).
* L-Arginine/L-Lysine/L-Histidine is linked to the complex of BEN83_05990 [artQ] + glnQ (relation type not given).
* Maltose/Maltodextrin is linked to BEN83_00705 [msmX] (relation type not given).
* Betaine/Choline/L-Proline is linked to the complex of BEN83_08290 [proV] + BEN83_08295 [proW] (relation type not given).
* Galactose oligosaccharide/Cyclomaltodextrin/Maltodextrin is linked to the complex of BEN83_00705 [msmX] + BEN83_00690 [ganQ] + BEN83_00685 [ganP] + BEN83_00680 [cycB] (relation type not given).
* Bacitracin is linked to the complex of BEN83_00725 [braD] + BEN83_00730 [braE] (relation type not given).
* Melibiose/Raffinose/Isomaltotriose is linked to BEN83_00705 [msmX] (relation type not given).
* Mannitol/D-Sorbitol is linked to BEN83_00705 [msmX] (relation type not given).
* D-Methionine is linked to the complex of BEN83_02325 [metN]/BEN83_08945 [metN] + BEN83_02330 [metI]/BEN83_08940 [metI] + BEN83_02335 [metQ]/BEN83_08935 [metQ] (relation type not given).
* Sucrose/Maltose/alpha,alpha-Trehalose is linked to BEN83_00705 [msmX] (relation type not given).
* Oligopeptide is linked to the complex of BEN83_10300 [oppF] + BEN83_10295 [oppD] + BEN83_10290 [oppC] + BEN83_10285 [oppB] + BEN83_02840 [oppA] group (BEN83_02840 [oppA], BEN83_06110 [oppA], BEN83_08640 [oppA], BEN83_09035 [oppA], BEN83_10215 [oppA], BEN83_10280 [oppA]) (relation type not given).
* Cellobiose is linked to BEN83_00705 [msmX] (relation type not given).
* alpha-1,5-L-Arabinobiose/alpha-1,5-L-Arabinotriose/alpha-1,5-L-Arabinotetraose is linked to BEN83_00705 [msmX] (relation type not given).
* Chitobiose is linked to BEN83_00705 [msmX] (relation type not given).
* D-Glucose/D-Mannose is linked to BEN83_00705 [msmX] (relation type not given).
* Adenosine/Inosine/Uridine is linked to BEN83_09605 [bmpA] (relation type not given).
* Biotin is linked to BEN83_02810 [bioY] (relation type not given).
* Biotin is linked to the complex of BEN83_00755 [ecfT] group (BEN83_00755 [ecfT], BEN83_08020 [ecfT], BEN83_08385 [ecfT], BEN83_10730 [ecfT]) + BEN83_10720 [ecfA1] + BEN83_02810 [bioY] + BEN83_10725 [ecfA2] (relation type not given).

Genes:
* BEN83_09695: spermidine/putrescine ABC transporter substrate-binding protein [K11069]
* BEN83_09690: spermidine/putrescine ABC transporter permease PotC [K11070]
* BEN83_09685: spermidine/putrescine ABC transporter permease [K11071]
* BEN83_09680: spermidine/putrescine ABC transporter ATP-binding protein [K11072; EC 7.6.2.11]
* BEN83_08295: glycine/betaine ABC transporter permease [K02001, K02002]
* BEN83_08290: glycine betaine/L-proline ABC transporter ATP-binding protein [K02000; EC 7.6.2.9]
* BEN83_00705: sugar ABC transporter ATP-binding protein [K10112; EC 7.5.2.-]
* BEN83_00680: sugar ABC transporter substrate-binding protein [K15770]
* BEN83_00685: sugar ABC transporter permease [K15771]
* BEN83_00690: sugar ABC transporter permease [K15772]
* BEN83_09605: BMP family ABC transporter substrate-binding protein [K07335]
* BEN83_01285: phosphate ABC transporter substrate-binding protein [K02040]
* BEN83_01290: phosphate ABC transporter permease subunit PstC [K02037]
* BEN83_01295: phosphate ABC transporter, permease protein PstA [K02038]
* BEN83_01300: phosphate ABC transporter ATP-binding protein [K02036; EC 7.3.2.1]
* BEN83_01305: phosphate ABC transporter ATP-binding protein [K02036; EC 7.3.2.1]
* BEN83_02410: glutamine ABC transporter substrate-binding protein [K10036, K10037]
* BEN83_09885: glutamine ABC transporter substrate-binding protein [K10036, K10037]
* BEN83_02415: peptide ABC transporter ATP-binding protein [K10038; EC 7.4.2.1]
* BEN83_10250: glutamine ABC transporter substrate-binding protein [K10039]
* BEN83_10255: glutamine ABC transporter permease [K10040]
* BEN83_10260: glutamine ABC transporter permease [K10040]
* BEN83_10245: amino acid ABC transporter ATP-binding protein [K10041; EC 7.4.2.1]
* BEN83_05990: ABC transporter permease [K17077, K23059]
* glnQ (BEN83_05985): glutamine ABC transporter ATP-binding protein [K23060; EC 7.4.2.1]
* BEN83_02335: metal ABC transporter substrate-binding protein [K02073]
* BEN83_08935: methionine ABC transporter substrate-binding protein [K02073]
* BEN83_02330: methionine ABC transporter permease [K02072]
* BEN83_08940: methionine ABC transporter permease [K02072]
* BEN83_02325: phosphate ABC transporter ATP-binding protein [K02071]
* BEN83_08945: methionine ABC transporter ATP-binding protein [K02071]
* BEN83_02840: peptide ABC transporter substrate-binding protein [K15580]
* BEN83_06110: peptide ABC transporter substrate-binding protein [K15580]
* BEN83_08640: peptide ABC transporter substrate-binding protein [K15580]
* BEN83_09035: peptide ABC transporter substrate-binding protein [K15580]
* BEN83_10215: peptide ABC transporter substrate-binding protein [K15580]
* BEN83_10280: peptide ABC transporter substrate-binding protein [K15580]
* BEN83_10285: peptide ABC transporter permease [K15581]
* BEN83_10290: peptide ABC transporter permease [K15582]
* BEN83_10295: peptide ABC transporter ATP-binding protein [K15583]
* BEN83_10300: peptide ABC transporter substrate-binding protein [K10823]
* BEN83_02810: biotin biosynthesis protein BioY [K03523]
* BEN83_00755: hypothetical protein [K16785]
* BEN83_08020: ABC transporter permease [K16785]
* BEN83_08385: hypothetical protein [K16785]
* BEN83_10730: cobalt ABC transporter ATP-binding protein [K16785]
* BEN83_10720: energy-coupling factor transporter ATPase [K16786; EC 7.-.-.-]
* BEN83_10725: energy-coupling factor transporter ATPase [K16787; EC 7.-.-.-]
* BEN83_01245: hypothetical protein [K09693; EC 7.5.2.4]
* BEN83_09395: bacitracin ABC transporter permease [K19310]
* BEN83_09400: bacitracin ABC transporter ATP-binding protein [K19309]
* BEN83_00730: hypothetical protein [K19084]
* BEN83_00725: bacteriocin ABC transporter ATP-binding protein [K19083]
* BEN83_07260: cell division protein FtsX [K09811]
* BEN83_03170: cell division ATP-binding protein FtsE [K09812]
* BEN83_07265: cell division ATP-binding protein FtsE [K09812]
* BEN83_09365: multidrug ABC transporter ATP-binding protein [K18891]
* BEN83_09370: multidrug ABC transporter permease [K18892]
* BEN83_07695: multidrug ABC transporter ATP-binding protein [K18887]
* BEN83_07690: multidrug ABC transporter ATP-binding protein [K18888]
* BEN83_09655: thiol reductant ABC exporter subunit CydC [K16012]
* BEN83_09650: thiol reductant ABC exporter subunit CydD [K16013]
* BEN83_00525: Lsa family ABC-F type ribosomal protection protein [K19350]

Compounds on the reference map, across all species:
Orthophosphate; L-Glutamate; D-Glucose; Heme; Manganese; Glycine; Zinc cation; L-Alanine; L-Lysine; L-Aspartate; Glutathione; Sulfate; L-Arginine; L-Glutamine; L-Serine; Copper; L-Ornithine; L-Phenylalanine; Urea; Nitrite; Sucrose; sn-Glycerol 3-phosphate; D-Fructose; Oligopeptide; Dipeptide; Choline; Glycerol; Biotin; D-Ribose; L-Leucine; Putrescine; L-Histidine; myo-Inositol; N-Acetyl-D-glucosamine; L-Proline; L-Amino acid; D-Mannose; Cobalt ion; D-Xylose; L-Valine; Cellobiose; L-Threonine; Maltose; Adenosine; Lactose; Nitrate; Taurine; Riboflavin; L-Arabinose; HCO3-; Nickel; Inosine; Uridine; Spermidine; Thiosulfate; Deoxyguanosine; D-Galacturonate; Lipopolysaccharide; Thiamine; Xylitol; Guanosine; Mannitol; L-Isoleucine; 5-Aminolevulinate; Pectate; Cytidine; Carnitine; L-Cystine; Raffinose; Erythritol; Deoxyuridine; Deoxyadenosine; Betaine; D-Sorbitol; D-Methionine; Phospholipid; Deoxycytidine; Choline sulfate; Cyclomaltodextrin; alpha,alpha-Trehalose; Orthophosphoric monoester; Hydroxyproline; Inositol 1-phosphate; 4-Trimethylammoniobutanoate; 4-Amino-5-hydroxymethyl-2-methylpyrimidine; Sodium cation; Cyanate; D-Allose; Phthalate; Xylobiose; Bacitracin; Chitobiose; Nopaline; D-Rhamnose; Xanthosine; Lipoprotein; Maltotriose; Maltodextrin; Oleandomycin; Isomaltotriose; Digalacturonate; 2-Aminoethylphosphonate; Galactose oligosaccharide; Methyl beta-D-galactoside; (E)-4-(Trimethylammonio)but-2-enoate; Octopine; Ciprofloxacin; Melibiose; Deoxyinosine; Vitamin B12; Fe(III)hydroxamate; Fe(III)dicitrate; Fe-enterobactin; Molybdate; Norfloxacin; Capsular polysaccharide; Lipo-oligosaccharide; Teichoic acid; Hemine; Sparfloxacin; Moxifloxacin; Polymyxin B; Colistin sulfate; Fe2+; Fe3+; Alkanesulfonate; Coelichelin; AI-2; Mannopine; Nickel(2+); N-Formyl-4-amino-5-aminomethyl-2-methylpyrimidine; alpha-1,5-L-Arabinobiose; alpha-1,5-L-Arabinotriose; alpha-1,5-L-Arabinotetraose; Aldotetraouronic acid; Tungstate; D-Galactofuranose; S-Methyl-L-cysteine; Maltotetraose
